Organism: Arabidopsis thaliana
Source: MapMan bin assignment (PLAZA 5.0)

Genes assigned to this bin (1):
- AHG2 (Polynucleotidyl transferase, ribonuclease H-like superfamily protein)

MapMan bin: RNA processing > RNA surveillance > mRNA deadenylation-dependent decay > mRNA deadenylation > poly(A)-specific ribonuclease (PARN)
Identifier: 16.4.2.1.1
Parent bin: RNA processing > RNA surveillance > mRNA deadenylation-dependent decay > mRNA deadenylation
